fumigaclavine biosynthesis in Penicillium steckii
Subsystem of Psteckii (Penicillium-GEMs), a genome-scale metabolic model of Penicillium steckii. It holds 3 reactions and 5 genes.
The model file names no subsystems; reactions are grouped by the subsystem or pathway that their identifiers have in BiGG, VMH, KEGG or MetaCyc, so a group may be only a fragment of its pathway.

1. no name ENZRXN-20490 (RXN-13476)
   NADPH + chanoclavine-I aldehyde + H+ → dihydrochanoclavine-I aldehyde + NADP+  (CCO-CYTOSOL)
   Genes: PENSP13T00000003501 or PENSP13T00000004660 or PENSP13T00000009698

2. no name ENZRXN-20489 (RXN-13478)
   H+ + 6,8-dimethyl-6,7-didehydroergoline + NADH → NAD+ + festuclavine  (CCO-CYTOSOL)
   Genes: PENSP13T00000008691

3. no name ENZRXN-17726 (RXN-11367)
   dimethylallyl diphosphate + fumigaclavine A → diphosphate + fumigaclavine C  (CCO-CYTOSOL)
   Genes: PENSP13T00000009660

Genes: PENSP13T00000003501, PENSP13T00000004660, PENSP13T00000009698, PENSP13T00000008691, PENSP13T00000009660